A KEGG organism pathway
Organism: Rubripirellula lacrimiformis (Prokaryotes > Bacteria > Planctomycetota > Rubripirellula)
Derived from the reference map by orthology, which does not show that the pathway is active here.
Only part of this genome's gene assignments is listed here.

Interactions and regulation (reference wiring, genes placed by orthology):
* Key: -> activation, -| inhibition, => induced expression, =| repressed expression, --- binding, -+- dissociation, ..> indirect effect, -/- lost interaction, ... state change.
* yvqK -> Cob(II)alamin (binding/association)

Genes:
* metH (K227x_10700): 5-methyltetrahydrofolate--homocysteine methyltransferase [K00548; EC 2.1.1.13]
* yvqK (K227x_08310): cob(I)alamin adenosyltransferase [K00798; EC 2.5.1.17]

The pathway described above: Cobalamin transport and metabolism - Rubripirellula lacrimiformis
KEGG pathway rlc04980
Class: Organismal Systems > Digestive system
